Organism: Glycine max

Inferred computationally, by protein orthology, from the curated rice pathway; names of forms and residue numbers follow that pathway's proteins.

Steps in order:

Step 1: Mannokinase
Inputs: Man + ATP
Outputs: Man6P + ADP
Compartment: cytosol
Catalysed by: Homologues of hexokinase 3 (LOC_OS01G71320), mannokinase activity (EC 2.7.1.7)
Where:
  Man = D-mannopyranose
  Man6P = D-mannopyranose 6-phosphate(2-)
  Homologues of hexokinase 3 (LOC_OS01G71320) = any of LOC100813589, LOC100776994, LOC100790064, LOC100819464
Next: step 2
Leads on, in another pathway, to: Conversion of M6P to M1P; Conversion of F6P to M6P

Step 2: mannose-6-phosphate->fructose-6-phosphate
Inputs: Man6P
Outputs: Fru(6)P
Compartment: cytosol
Where:
  Fru(6)P = beta-D-fructofuranose 6-phosphate(2-)
Follows, from another pathway: Conversion of G6P to F6P

Members (4): LOC100776994, LOC100790064, LOC100813589, LOC100819464

Pathway: Mannose degradation
Plant Reactome R-GMA-1119595; GO: mannose catabolic process (GO:0019309)

Parent pathway: Carbohydrate metabolism